Pathway: Glycolysis / Gluconeogenesis - Vibrio spartinae
KEGG pathway vsr00010
Organism: Vibrio spartinae (Prokaryotes > Bacteria > other Gammaproteobacteria > Vibrio)
Projected from a reference pathway through KEGG orthologs, so not all of it need apply to this organism.
Class: Metabolism > Carbohydrate metabolism

[Glycolysis (Embden-Meyerhof pathway), glucose => pyruvate (module M00001, complete in this genome)]
(1) alpha-D-Glucose => alpha-D-Glucose 6-phosphate. ATP + alpha-D-Glucose <=> ADP + alpha-D-Glucose 6-phosphate (R01786, EC 2.7.1.2). Catalysed by glucokinase: glk (Vspart_01920).
(2) alpha-D-Glucose 6-phosphate <=> D-Fructose 6-phosphate (R13199, EC 5.3.1.9). Catalysed by glucose-6-phosphate isomerase: pgi (Vspart_03047).
(3) D-Fructose 6-phosphate => D-Fructose 1,6-bisphosphate. ATP + D-Fructose 6-phosphate <=> ADP + D-Fructose 1,6-bisphosphate (R00756, EC 2.7.1.11). Catalysed by 6-phosphofructokinase 1: pfkA_1 (Vspart_00251), pfkA_2 (Vspart_00866).
(4) D-Fructose 1,6-bisphosphate <=> Glycerone phosphate + D-Glyceraldehyde 3-phosphate (R01068, EC 4.1.2.13). Catalysed by fructose-bisphosphate aldolase, class II: fba (Vspart_00863), fbaA (Vspart_02844), kbaY_1 (Vspart_03219), kbaY_2 (Vspart_03489), gatY (Vspart_03490).
(5) Glycerone phosphate <=> D-Glyceraldehyde 3-phosphate. D-Glyceraldehyde 3-phosphate <=> Glycerone phosphate (R01015, EC 5.3.1.1). Catalysed by triosephosphate isomerase (TIM): tpiA (Vspart_00269).
(6) D-Glyceraldehyde 3-phosphate <=> 3-Phospho-D-glyceroyl phosphate. D-Glyceraldehyde 3-phosphate + Orthophosphate + NAD+ <=> 3-Phospho-D-glyceroyl phosphate + NADH + H+ (R01061, EC 1.2.1.12). Catalysed by glyceraldehyde 3-phosphate dehydrogenase (phosphorylating): gapA (Vspart_01215), gap (Vspart_04009).
(7) 3-Phospho-D-glyceroyl phosphate <=> 3-Phospho-D-glycerate. ATP + 3-Phospho-D-glycerate <=> ADP + 3-Phospho-D-glyceroyl phosphate (R01512, EC 2.7.2.3). Catalysed by phosphoglycerate kinase: pgk (Vspart_02845).
(8) 3-Phospho-D-glycerate <=> 2-Phospho-D-glycerate. 2-Phospho-D-glycerate <=> 3-Phospho-D-glycerate (R01518, EC 5.4.2.12). Catalysed by 2,3-bisphosphoglycerate-independent phosphoglycerate mutase: gpmI (Vspart_03093).
(9) 2-Phospho-D-glycerate <=> Phosphoenolpyruvate. 2-Phospho-D-glycerate <=> Phosphoenolpyruvate + H2O (R00658, EC 4.2.1.11). Catalysed by enolase 1/2/3: eno (Vspart_00523).
(10) Phosphoenolpyruvate => Pyruvate. ATP + Pyruvate <=> ADP + Phosphoenolpyruvate (R00200, EC 2.7.1.40). Catalysed by pyruvate kinase: pykA (Vspart_02212), pykF (Vspart_02841).

[Pyruvate oxidation, pyruvate => acetyl-CoA (module M00307, complete in this genome)]
(1) Pyruvate + Thiamin diphosphate => 2-(alpha-Hydroxyethyl)thiamine diphosphate. Pyruvate + Thiamin diphosphate <=> 2-(alpha-Hydroxyethyl)thiamine diphosphate + CO2 (R00014, EC 1.2.4.1). Catalysed by pyruvate dehydrogenase E1 component: aceE (Vspart_00559).
(2) 2-(alpha-Hydroxyethyl)thiamine diphosphate + Enzyme N6-(lipoyl)lysine <=> [Dihydrolipoyllysine-residue acetyltransferase] S-acetyldihydrolipoyllysine + Thiamin diphosphate (R03270, EC 1.2.4.1). Catalysed by pyruvate dehydrogenase E1 component: aceE.
(3) [Dihydrolipoyllysine-residue acetyltransferase] S-acetyldihydrolipoyllysine <=> Acetyl-CoA + Enzyme N6-(dihydrolipoyl)lysine. Acetyl-CoA + Enzyme N6-(dihydrolipoyl)lysine <=> CoA + [Dihydrolipoyllysine-residue acetyltransferase] S-acetyldihydrolipoyllysine (R02569, EC 2.3.1.12). Catalysed by pyruvate dehydrogenase E2 component (dihydrolipoyllysine-residue acetyltransferase): aceF (Vspart_00560).
Alternative to steps 1-3: Pyruvate => Acetyl-CoA. Pyruvate + CoA + NAD+ <=> Acetyl-CoA + CO2 + NADH + H+ (R00209, EC 1.2.1.104). Catalysed by pyruvate dehydrogenase E1 component: aceE; dihydrolipoyl dehydrogenase: lpdA (Vspart_00561); pyruvate dehydrogenase E2 component (dihydrolipoyllysine-residue acetyltransferase): aceF.
(4) Enzyme N6-(dihydrolipoyl)lysine <=> Enzyme N6-(lipoyl)lysine. Enzyme N6-(dihydrolipoyl)lysine + NAD+ <=> Enzyme N6-(lipoyl)lysine + NADH + H+ (R07618, EC 1.8.1.4). Catalysed by dihydrolipoyl dehydrogenase: lpdA.

[Further reactions]
D-Fructose 1,6-bisphosphate => D-Fructose 6-phosphate. D-Fructose 1,6-bisphosphate + H2O <=> D-Fructose 6-phosphate + Orthophosphate (R00762, EC 3.1.3.11). Catalysed by fructose-1,6-bisphosphatase II: glpX (Vspart_00252); fructose-1,6-bisphosphatase I: fbp (Vspart_00397).
beta-D-Glucose => beta-D-Glucose 6-phosphate. ATP + beta-D-Glucose <=> ADP + beta-D-Glucose 6-phosphate (R01600, EC 2.7.1.2). Catalysed by glucokinase: glk.
alpha-D-Glucose 6-phosphate <=> beta-D-Glucose 6-phosphate (R02739, EC 5.3.1.9). Catalysed by glucose-6-phosphate isomerase: pgi.
alpha-D-Glucose 6-phosphate <=> beta-D-Fructose 6-phosphate (R02740, EC 5.3.1.9). Catalysed by glucose-6-phosphate isomerase: pgi.
Pyruvate <=> Phosphoenolpyruvate. ATP + Pyruvate + H2O <=> AMP + Phosphoenolpyruvate + Orthophosphate (R00199, EC 2.7.9.2). Catalysed by pyruvate, water dikinase: ppsA_2 (Vspart_02185), ptsI_3 (Vspart_03034).
Ethanol <=> Acetaldehyde. Ethanol + NADP+ <=> Acetaldehyde + NADPH + H+ (R00746, EC 1.1.1.2). Catalysed by alcohol dehydrogenase (NADP+): adhC2 (Vspart_03785).
Ethanol <=> Acetaldehyde. Ethanol + NAD+ <=> Acetaldehyde + NADH + H+ (R00754, EC 1.1.1.1). Catalysed by S-(hydroxymethyl)glutathione dehydrogenase / alcohol dehydrogenase: frmA (Vspart_00901); acetaldehyde dehydrogenase / alcohol dehydrogenase: adhE_1 (Vspart_02236).

[Modules complete in this genome]
Glycolysis, core module involving three-carbon compounds (M00002)
Gluconeogenesis, oxaloacetate => fructose-6P (M00003)
Glycolysis (Embden-Meyerhof pathway), glucose => pyruvate (M00001)
Pyruvate oxidation, pyruvate => acetyl-CoA (M00307)
